Organism: Dioscorea dumetorum
Source: MapMan bin assignment (PLAZA 5.0)

TRNA (4):
DDU270G0017, DDU274G0153, DDU403G0023, DDU801G0457

RRNA methylation (1):
DDU274G0666

C-to-U editing (131):
DDU739G0577, DDU500G0235, DDU600G0002, DDU739G0102, DDU299G0001, DDU775G0041, DDU879G0099, DDU430G0030, DDU329G0022, DDU314G0372, DDU412G0005, DDU612G0001, DDU521G0313, DDU273G0049, DDU556G0993, DDU689G0240, DDU613G0556, DDU509G0002, DDU613G0331, DDU681G0247, DDU248G0020, DDU049G0066, DDU890G0010, DDU630G0013, DDU273G0212,
DDU033G0024, DDU344G0025, DDU888G0051, DDU386G0014, DDU601G0004, DDU157G0005, DDU693G0443, DDU606G0081, DDU556G0134, DDU273G0208, DDU220G0011, DDU801G0130, DDU413G0016, DDU801G0092, DDU509G0228, DDU256G0116, DDU389G0082, DDU473G0256, DDU475G0002, DDU204G0004, DDU693G0414, DDU550G0434, DDU879G0451, DDU613G0741, DDU888G0016,
DDU469G0395, DDU827G0016, DDU606G0082, DDU904G0005, DDU403G0008, DDU556G0645, DDU314G0005, DDU509G0280, DDU049G0454, DDU681G0212, DDU114G0005, DDU253G0004, DDU556G0674, DDU152G0040, DDU512G0218, DDU582G0015, DDU822G0011, DDU879G0453, DDU272G0517, DDU206G0004, DDU152G0010, DDU801G0266, DDU539G0022, DDU170G0012, DDU394G0035,
DDU337G0002, DDU521G0342, DDU556G1163, DDU850G0008, DDU801G0322, DDU506G0096, DDU329G0021, DDU624G0021, DDU334G0007, DDU743G0146, DDU052G0011, DDU274G0058, DDU524G0299, DDU256G0546, DDU556G1125, DDU407G0518, DDU274G0403, DDU185G0017, DDU152G0002, DDU521G0457, DDU466G0009, DDU477G0293, DDU611G0014, DDU550G0797, DDU609G0003,
DDU004G0007, DDU500G0021, DDU615G0024, DDU866G0044, DDU272G0577, DDU556G1219, DDU550G0941, DDU637G0085, DDU521G0218, DDU800G0020, DDU469G0403, DDU662G0018, DDU032G0017, DDU440G0032, DDU049G0551, DDU407G0344, DDU657G0014, DDU243G0017, DDU565G0158, DDU524G0449, DDU059G0257, DDU314G0367, DDU509G0255, DDU256G0202, DDU693G0183,
DDU655G0020, DDU308G0046, DDU857G0024, DDU526G0145, DDU049G0241, DDU102G0006

A-to-I editing (2):
DDU512G0242, DDU727G0010

MapMan bin: RNA processing > organelle machinery > RNA modification
Identifier: 16.11.3
Parent bin: RNA processing > organelle machinery
Child terms with annotated genes: RNA processing > organelle machinery > RNA modification > tRNA modification (4); RNA processing > organelle machinery > RNA modification > rRNA methylation (1); RNA processing > organelle machinery > RNA modification > C-to-U RNA editing (131); RNA processing > organelle machinery > RNA modification > A-to-I RNA editing (2)
